Isopentenyl diphosphate biosynthesis via DXP pathway in Marinobacter panjinensis

Class: Isoprenoid biosynthesis. Proteins placed by automatic annotation (unreviewed entries).

Sub-pathway: isopentenyl diphosphate from 1-deoxy-D-xylulose 5-phosphate
Step 1 of 6: 1-deoxy-D-xylulose-5-phosphate reductoisomerase (EC 1.1.1.267). Genes: dxr (FDP08_18845, A0A4U6QWR8)
  2-C-methyl-D-erythritol 4-phosphate + NADP(+) = 1-deoxy-D-xylulose 5-phosphate + NADPH + H(+) [RHEA:13717]
Step 2 of 6: 2-C-methyl-D-erythritol 4-phosphate cytidylyltransferase (EC 2.7.7.60). Genes: ispD (FDP08_00150, A0A4U6QZS8)
  2-C-methyl-D-erythritol 4-phosphate + CTP + H(+) = 4-CDP-2-C-methyl-D-erythritol + diphosphate [RHEA:13429]
Step 3 of 6: 4-(cytidine 5'-diphospho)-2-C-methyl-D-erythritol kinase (EC 2.7.1.148). Genes: ispE (FDP08_16975, A0A4U6QSZ5)
  4-CDP-2-C-methyl-D-erythritol + ATP = 4-CDP-2-C-methyl-D-erythritol 2-phosphate + ADP + H(+) [RHEA:18437]
Step 4 of 6: 2-C-methyl-D-erythritol 2,4-cyclodiphosphate synthase (EC 4.6.1.12). Genes: ispF (FDP08_00155, A0A4U6QZ13)
  4-CDP-2-C-methyl-D-erythritol 2-phosphate = 2-C-methyl-D-erythritol 2,4-cyclic diphosphate + CMP [RHEA:23864]
Step 5 of 6: (E)-4-hydroxy-3-methylbut-2-enyl-diphosphate synthase (flavodoxin) (EC 1.17.7.3). Genes: ispG (FDP08_01300, A0A4U6R0G3)
  (2E)-4-hydroxy-3-methylbut-2-enyl diphosphate + oxidized [flavodoxin] + H2O + 2 H(+) = 2-C-methyl-D-erythritol 2,4-cyclic diphosphate + reduced [flavodoxin] [RHEA:43604]
Step 6 of 6: 4-hydroxy-3-methylbut-2-enyl diphosphate reductase (EC 1.17.7.4). Genes: ispH (FDP08_19375, A0A4U6QQU8)
  isopentenyl diphosphate + 2 oxidized [2Fe-2S]-[ferredoxin] + H2O = (2E)-4-hydroxy-3-methylbut-2-enyl diphosphate + 2 reduced [2Fe-2S]-[ferredoxin] + 2 H(+) [RHEA:24488]
  dimethylallyl diphosphate + 2 oxidized [2Fe-2S]-[ferredoxin] + H2O = (2E)-4-hydroxy-3-methylbut-2-enyl diphosphate + 2 reduced [2Fe-2S]-[ferredoxin] + 2 H(+) [RHEA:24825]
